CTP biosynthesis via de novo pathway in Marilutibacter alkalisoli

Class: Pyrimidine metabolism. Proteins placed by automatic annotation (unreviewed entries).

Sub-pathway: UDP from UMP (UMPK route)
Step 1 of 1: UMP kinase (EC 2.7.4.22). Genes: pyrH (FKV23_11485, A0A514BTC8)
  UMP + ATP = UDP + ADP [RHEA:24400]

Sub-pathway: CTP from UDP
Step 2 of 2: CTP synthase (glutamine hydrolyzing) (EC 6.3.4.2). Genes: pyrG (FKV23_05460, A0A514BQE7)
  UTP + L-glutamine + ATP + H2O = CTP + L-glutamate + ADP + phosphate + 2 H(+) [RHEA:26426]
  UTP + NH4(+) + ATP = CTP + ADP + phosphate + 2 H(+) [RHEA:16597]
  L-glutamine + H2O = L-glutamate + NH4(+) [RHEA:15889]
